Folate biosynthesis in Flavobacterium frigidarium
Subsystem of Flavobacterium_frigidarium_A4_bc51__testmultiplegenomes.RAST.fbamodel (TheMEMOLab/SalmonMicrobialGenomeAtlas_SMGA), a genome-scale metabolic model of Flavobacterium frigidarium. It holds 15 reactions and 19 genes.
The model file names no subsystems; reactions are grouped by the subsystem or pathway that their identifiers have in BiGG, VMH, KEGG or MetaCyc, so a group may be only a fragment of its pathway.

1. 5 6 7 8 tetrahydrobiopterin NAD plus oxidoreductase (rxn01313_c0), EC 1.5.1.34, 1.6.99.7
   NADH + H+ + Dihydrobiopterin <-> NAD + Tetrahydrobiopterin  (cytosol_0)
   Genes: Flavobacterium_frigidarium_A4_bc51__testmultiplegenomes.RAST.CDS.247 or Flavobacterium_frigidarium_A4_bc51__testmultiplegenomes.RAST.CDS.765 or Flavobacterium_frigidarium_A4_bc51__testmultiplegenomes.RAST.CDS.696 or Flavobacterium_frigidarium_A4_bc51__testmultiplegenomes.RAST.CDS.273 or Flavobacterium_frigidarium_A4_bc51__testmultiplegenomes.RAST.CDS.1039

2. 5 6 7 8 tetrahydrobiopterin NADP plus oxidoreductase (rxn01314_c0), EC 1.5.1.34
   NADPH + H+ + Dihydrobiopterin <-> NADP + Tetrahydrobiopterin  (cytosol_0)
   Genes: Flavobacterium_frigidarium_A4_bc51__testmultiplegenomes.RAST.CDS.696 or Flavobacterium_frigidarium_A4_bc51__testmultiplegenomes.RAST.CDS.765 or Flavobacterium_frigidarium_A4_bc51__testmultiplegenomes.RAST.CDS.247 or Flavobacterium_frigidarium_A4_bc51__testmultiplegenomes.RAST.CDS.1039 or Flavobacterium_frigidarium_A4_bc51__testmultiplegenomes.RAST.CDS.273

3. chorismate:L-glutamine aminotransferase (rxn01257_c0), EC 2.6.1.85
   L-Glutamine + Chorismate <-> L-Glutamate + ADC  (cytosol_0)
   Genes: Flavobacterium_frigidarium_A4_bc51__testmultiplegenomes.RAST.CDS.270 or (Flavobacterium_frigidarium_A4_bc51__testmultiplegenomes.RAST.CDS.1247 or Flavobacterium_frigidarium_A4_bc51__testmultiplegenomes.RAST.CDS.1246)

4. 7,8-dihydropteroate:L-glutamate ligase (ADP-forming) (rxn01603_c0), EC 6.3.2.12, 6.3.2.17
   ATP + L-Glutamate + Dihydropteroate -> ADP + Phosphate + H+ + Dihydrofolate  (cytosol_0)
   Genes: Flavobacterium_frigidarium_A4_bc51__testmultiplegenomes.RAST.CDS.1867 and Flavobacterium_frigidarium_A4_bc51__testmultiplegenomes.RAST.CDS.1867

5. 4-amino-4-deoxychorismate pyruvate-lyase (rxn03841_c0), EC 4.1.3.38
   ADC -> Pyruvate + H+ + ABEE  (cytosol_0)
   Genes: Flavobacterium_frigidarium_A4_bc51__testmultiplegenomes.RAST.CDS.1638

6. 2 amino 4 hydroxy 6 hydroxymethyl 7 8 dihydropteridine diphosphate 4 aminobenzoate 2 amino 4 hydroxydihydropteridine 6 methenyltransferase (rxn02201_c0), EC 2.5.1.15
   ABEE + 2-Amino-4-hydroxy-6-hydroxymethyl-7-8-dihydropteridinediphosphate -> PPi + H+ + Dihydropteroate  (cytosol_0)
   Genes: Flavobacterium_frigidarium_A4_bc51__testmultiplegenomes.RAST.CDS.191 or Flavobacterium_frigidarium_A4_bc51__testmultiplegenomes.RAST.CDS.2912

7. 2 amino 4 hydroxy 6 hydroxymethyl 7 8 dihydropteridine 4 aminobenzoate 2 amino 4 hydroxydihydropteridine 6 methenyltransferase (rxn02200_c0), EC 2.5.1.15
   ABEE + 6-hydroxymethyl dihydropterin <-> H2O + Dihydropteroate  (cytosol_0)
   Genes: Flavobacterium_frigidarium_A4_bc51__testmultiplegenomes.RAST.CDS.191 or Flavobacterium_frigidarium_A4_bc51__testmultiplegenomes.RAST.CDS.2912

8. GTP 8 9 hydrolase (rxn00302_c0), EC 3.5.4.16
   H2O + GTP -> Formamidopyrimidine nucleoside triphosphate  (cytosol_0)
   Genes: Flavobacterium_frigidarium_A4_bc51__testmultiplegenomes.RAST.CDS.1589 or Flavobacterium_frigidarium_A4_bc51__testmultiplegenomes.RAST.CDS.1530

9. formamidopyrimidine nucleoside triphosphate amidohydrolase (rxn03419_c0), EC 3.5.4.16
   H2O + Formamidopyrimidine nucleoside triphosphate <-> Formate + H+ + 2,5-Diaminopyrimidine nucleoside triphosphate  (cytosol_0)
   Genes: Flavobacterium_frigidarium_A4_bc51__testmultiplegenomes.RAST.CDS.1589 or Flavobacterium_frigidarium_A4_bc51__testmultiplegenomes.RAST.CDS.1530

10. 2 5 Diaminopyrimidine nucleoside triphosphate mutase (rxn03421_c0), EC 3.5.4.16
   2,5-Diaminopyrimidine nucleoside triphosphate <-> 2,5-Diamino-6-(5'-triphosphoryl-3',4'-trihydroxy-2'-oxopentyl)- amino-4-oxopyrimidine  (cytosol_0)
   Genes: Flavobacterium_frigidarium_A4_bc51__testmultiplegenomes.RAST.CDS.1589 or Flavobacterium_frigidarium_A4_bc51__testmultiplegenomes.RAST.CDS.1530

11. 2 Amino 4 hydroxy 6 erythro 1 2 3 trihydroxypropyl dihydropteridine triphosphate hydrolase (rxn03174_c0), EC 3.5.4.16
   2,5-Diamino-6-(5'-triphosphoryl-3',4'-trihydroxy-2'-oxopentyl)- amino-4-oxopyrimidine -> H2O + 7,8-Dihydroneopterin 3'-triphosphate  (cytosol_0)
   Genes: (Flavobacterium_frigidarium_A4_bc51__testmultiplegenomes.RAST.CDS.1682 or Flavobacterium_frigidarium_A4_bc51__testmultiplegenomes.RAST.CDS.1681) or (Flavobacterium_frigidarium_A4_bc51__testmultiplegenomes.RAST.CDS.1530 or Flavobacterium_frigidarium_A4_bc51__testmultiplegenomes.RAST.CDS.1589)

12. 2 amino 4 hydroxy 6 erythro 1 2 3 trihydroxypropyl dihydropteridine triphosphate lyase (rxn02986_c0), EC 4.2.3.12
   7,8-Dihydroneopterin 3'-triphosphate <-> Triphosphate + 6-Pyruvoyltetrahydropterin  (cytosol_0)
   Genes: Flavobacterium_frigidarium_A4_bc51__testmultiplegenomes.RAST.CDS.1737

13. 2 Amino 4 hydroxy 6 erythro 1 2 3 trihydroxypropyl dihydropteridine triphosphate phosphohydrolase alkaline optimum (rxn03167_c0), EC 3.1.3.1
   3 H2O + 7,8-Dihydroneopterin 3'-triphosphate -> 3 Phosphate + 3 H+ + Dihydroneopterin  (cytosol_0)
   Genes: Flavobacterium_frigidarium_A4_bc51__testmultiplegenomes.RAST.CDS.3212

14. 2 amino 4 hydroxy 6 D erythro 1 2 3 trihydroxypropyl 7 8 dihydropteridine glycolaldehyde lyase (rxn02504_c0), EC 4.1.2.25
   Dihydroneopterin <-> Glycolaldehyde + 6-hydroxymethyl dihydropterin  (cytosol_0)
   Genes: Flavobacterium_frigidarium_A4_bc51__testmultiplegenomes.RAST.CDS.2377

15. ATP 2 amino 4 hydroxy 6 hydroxymethyl 7 8 dihydropteridine 6 pyrophosphotransferase (rxn02503_c0), EC 2.7.6.3
   ATP + 6-hydroxymethyl dihydropterin -> AMP + H+ + 2-Amino-4-hydroxy-6-hydroxymethyl-7-8-dihydropteridinediphosphate  (cytosol_0)
   Genes: Flavobacterium_frigidarium_A4_bc51__testmultiplegenomes.RAST.CDS.2912

Genes: Flavobacterium_frigidarium_A4_bc51__testmultiplegenomes.RAST.CDS.191, Flavobacterium_frigidarium_A4_bc51__testmultiplegenomes.RAST.CDS.2912, Flavobacterium_frigidarium_A4_bc51__testmultiplegenomes.RAST.CDS.2377, Flavobacterium_frigidarium_A4_bc51__testmultiplegenomes.RAST.CDS.1682, Flavobacterium_frigidarium_A4_bc51__testmultiplegenomes.RAST.CDS.1681, Flavobacterium_frigidarium_A4_bc51__testmultiplegenomes.RAST.CDS.1530, Flavobacterium_frigidarium_A4_bc51__testmultiplegenomes.RAST.CDS.1589, Flavobacterium_frigidarium_A4_bc51__testmultiplegenomes.RAST.CDS.1737, Flavobacterium_frigidarium_A4_bc51__testmultiplegenomes.RAST.CDS.3212, Flavobacterium_frigidarium_A4_bc51__testmultiplegenomes.RAST.CDS.247, Flavobacterium_frigidarium_A4_bc51__testmultiplegenomes.RAST.CDS.765, Flavobacterium_frigidarium_A4_bc51__testmultiplegenomes.RAST.CDS.696, Flavobacterium_frigidarium_A4_bc51__testmultiplegenomes.RAST.CDS.273, Flavobacterium_frigidarium_A4_bc51__testmultiplegenomes.RAST.CDS.1039, Flavobacterium_frigidarium_A4_bc51__testmultiplegenomes.RAST.CDS.1638, Flavobacterium_frigidarium_A4_bc51__testmultiplegenomes.RAST.CDS.270, Flavobacterium_frigidarium_A4_bc51__testmultiplegenomes.RAST.CDS.1247, Flavobacterium_frigidarium_A4_bc51__testmultiplegenomes.RAST.CDS.1246, Flavobacterium_frigidarium_A4_bc51__testmultiplegenomes.RAST.CDS.1867